A KEGG organism pathway
Organism: Aeromonas oralensis (Prokaryotes > Bacteria > other Gammaproteobacteria > Aeromonas)
Derived from the reference map by orthology, which does not show that the pathway is active here.
Only part of this genome's gene assignments is listed here.

## Genes
icd (ACPDZI_06940): isocitrate dehydrogenase [K00031; EC 1.1.1.42]
fadD (ACPDZI_10760): long-chain-fatty-acid--CoA ligase FadD [K01897; EC 6.2.1.3]
nudC (ACPDZI_03640): NAD+ diphosphatase [K03426; EC 3.6.1.22]
ACPDZI_20825: catalase [K03781; EC 1.11.1.6]

This pathway is Peroxisome - Aeromonas oralensis.
KEGG pathway aoj04146
Class: Cellular Processes > Transport and catabolism
